photorespiration

Organism: Manihot esculenta
Source: CassavaCyc enzyme list, placed on PMN pathways by enzyme name (computationally predicted pathway/genome database)

Reaction steps:
1. D-ribulose-1,5-bisphosphate + dioxygen => 2-phosphoglycolate + 3-phospho-D-glycerate + 2 H+ (EC 1.13.11; RXN-961)
   no enzyme is linked to this step in the database
2. H2O + 2-phosphoglycolate => glycolate + phosphate (EC 3.1.3.18; GPH-RXN)
   enzyme: phosphoglycolate phosphatase, encoded by Manes.08G076300, Manes.13G001050
3. glycolate + dioxygen => glyoxylate + hydrogen peroxide (EC 1.1.3.15; RXN-969)
   no enzyme is linked to this step in the database
4. glycine + hydroxypyruvate <=> glyoxylate + L-serine (EC 2.6.1.45; SERINE-GLYOXYLATE-AMINOTRANSFERASE-RXN)
   enzyme: serine-glyoxylate aminotransferase, encoded by Manes.02G141600, Manes.01G181700
5. H+ + hydroxypyruvate + NADH <=> D-glycerate + NAD+ (EC 1.1.1.29; GLYCERATE-DEHYDROGENASE-RXN)
   no enzyme is linked to this step in the database
6. D-glycerate + ATP => H+ + 3-phospho-D-glycerate + ADP (EC 2.7.1.31; GLY3KIN-RXN)
   enzyme: D-glycerate 3-kinase, encoded by Manes.04G120700
7. glycine + a tetrahydrofolate + NAD+ => a 5,10-methylenetetrahydrofolate + ammonium + CO2 + NADH (EC 1.4.1.27; GCVMULTI-RXN)
   enzyme: gcv system, encoded by Manes.07G087900
   follows step 4
8. L-glutamate + glyoxylate <=> 2-oxoglutarate + glycine (EC 2.6.1.4; GLYCINE-AMINOTRANSFERASE-RXN)
   enzyme: glycine transaminase, encoded by Manes.02G141600, Manes.12G024100, Manes.13G025700, Manes.01G181700
   follows step 3
9. glycine + a 5,10-methylenetetrahydrofolate + H2O <=> L-serine + a tetrahydrofolate (EC 2.1.2.1; GLYOHMETRANS-RXN)
   enzyme: 5,10-methylenetetrahydrofolate:glycine hydroxymethyltransferase, encoded by Manes.16G078300, Manes.12G121800, Manes.03G144000, Manes.13G103800, Manes.07G019000, Manes.18G055500, Manes.18G072100, Manes.15G056800, Manes.15G056900
   follows step 7

Genes (17): Manes.08G076300, Manes.13G001050, Manes.02G141600, Manes.01G181700, Manes.04G120700, Manes.07G087900, Manes.12G024100, Manes.13G025700, Manes.16G078300, Manes.12G121800, Manes.03G144000, Manes.13G103800, Manes.07G019000, Manes.18G055500, Manes.18G072100, Manes.15G056800, Manes.15G056900

Identifier: PWY-181
Synonyms: C2 photorespiratory carbon oxidation cycle; PCO cycle
Pathway class: Photosynthesis
Linked pathways: glycolate -> glycolate and glyoxylate degradation II; hydrogen peroxide -> superoxide radicals degradation; 3-phospho-D-glycerate -> Calvin-Benson-Bassham cycle; D-ribulose-1,5-bisphosphate -> Calvin-Benson-Bassham cycle
Evidence in the reference record: computational

Summary (from the reference record of this pathway):
General Information: Rubisco (ribulose bisphosphate carboxylase/oxygenase) is a bifunctional enzyme that catalyzes both the carboxylation and oxygenation of D-ribulose-1,5-bisphosphate (RuBP). The carboxylation process is generally known as CO2 fixation (Calvin-Benson-Bassham cycle) whereas the oxygenation process is known as photorespiration (this pathway). Oxygenation of RuBP leads to the production of one molecule of 3-phospho-D-glycerate and one of 2-phosphoglycolate. The two substrates (O2 and CO2) are competitive with regard to rubisco, so that an increase in CO2 concentration inhibits oxygenation and vice versa. Another important factor influencing the rate of oxygenation is temperature. Photorespiration is enhanced by high temperature. The reasons for this are twofold: (i) as temperatures increase the solubility of CO2 diminishes more rapidly than that of O2 and (ii) the specificity factor (Ω) of Rubisco (which represents a measure of the relative specificity of CO2 with O2) decreases with increasing temperatures between 7°C and 35°C. Under conditions of low CO2 and high O2 concentrations, RuBP is oxidized to 3-phosphoglycerate and 2-phosphoglycolate. The latter cannot be used in the Calvin-Benson-Bassham cycle and, instead, is salvaged in the photorespiration pathway. This salvage pathway involves three types of organelles: chloroplasts, peroxisomes and mitochondria. The main features of this pathway include: (i) the conversion of two-carbon molecule, 2-phosphoglycolate, into glycine; (ii) the decarboxylation of two glycines, which generates serine, CO2 and NH3; and (iii) the conversion of the three-carbon serine into 3-phosphoglycerate, which re-enters the CO2 fixation Calvin-Benson-Bassham cycle. The first step of the pathway involves the dephosphorylation of 2-phosphoglycolate, which not only recycles Pi within the chloroplast but also prevents accumulation of 2-phosphoglycolate, a potent inhibitor of triose-P isomerase (EC 5.3.1.1). In its dephosphorylated form glycolate is exported to the cytoplasm where it is oxidized in the peroxisomes to glyoxylate. The hydrogen peroxide generated during this step is detoxified by catalases (see superoxide radicals degradation; [PMID 15012254]) in the peroxisome. Glyoxylate is then converted into glycine by two different enzymes: serine:glyoxylate aminotransferase (EC 2.6.1.45) and glutamate:glyoxylate aminotransferase (EC 2.6.1.4). The actual desired outcome is the conversion of glyoxylate into hydroxypyruvate, which is the other products of serine:glyoxylate aminotransferase (glyoxylate + L-serine ↔ hydroxypyruvate + glycine). Glycine is in fact converted into serine in the mitochondrion by glycine decarboxylase where it is extremely abundant. Glycine decarboxylase has four different subunit (P, H, T and L), which catalyze the transfer of a methylene group from glycine to tetrahydropteroyl mono-L-glutamate with the concomitant release of NH3 and CO2, and production of NADH. [Note: NH3, which is an extremely valuable resource, is efficiently refixed by glutamine synthetase (EC 6.3.1.2) in the chloroplast. Moreover, the release of CO2 during the formation of serine decreases the overall efficiency of photosynthesis.] The methylene group is then transferred to another glycine molecule to form serine by a serine hydroxylmetyltransferase (EC 2.1.2.1). Back in the peroxisome, serine is used to convert glyoxylate into hydroxypyruvate via serine:glyoxylate aminotransferase (EC 2.6.1.45) as mentioned above. The last of the peroxisome steps consists in the reduction of hydroxypyruvate into D-glycerate by an NADH-dependent hydroxypyruvate reductase. Glycerate is then redirected to the chloroplast where it is phosphorylated to 3-phospho-D-glycerate and reenters the Calvin cycle. The outcome of photorespiration is loss of CO2 and energy in photosynthetic cells. The biological function of photorespiration is not clear. One possibility is that photorespiration is necessary under conditions of high light intensity and low CO2 concentration (i.e. when stomata is closed under water stress) to dissipate excess ATP and reducing power from the photosynthesis light reactions, thus to prevent damage to the photosynthetic apparatus.
